Organism: Streptomyces buecherae. Proteins placed by automatic annotation (unreviewed entries).

Member. Genes: HUT08_31175 (A0A7H8NFM3)
  1,2-di-(9Z-octadecenoyl)-sn-glycero-3-cytidine-5'-diphosphate + 1D-myo-inositol 3-phosphate = 1,2-di-(9Z-octadecenoyl)-sn-glycero-3-phospho-(1D-myo-inositol-3-phosphate) + CMP + H(+) [RHEA:61216]
  a CDP-1,2-diacyl-sn-glycerol + 1D-myo-inositol 3-phosphate = a 1,2-diacyl-sn-glycero-3-phospho-(1D-myo-inositol-3-phosphate) + CMP + H(+) [RHEA:60504]

Pathway: phosphatidylinositol phosphate biosynthesis (phospholipid metabolism) in Streptomyces buecherae.
